Photosynthesis > photophosphorylation > chlororespiration > NADH dehydrogenase-like (NDH) complex > assembly and maintenance > assembly factor (CRR41)
Solanum lycopersicum, MapMan bin assignment (PLAZA 5.0)

Identifier: 1.1.8.1.6.8
Parent bin: Photosynthesis > photophosphorylation > chlororespiration > NADH dehydrogenase-like (NDH) complex > assembly and maintenance

Genes assigned to this bin (1):
- LOC104648556 (protein CHLORORESPIRATORY REDUCTION 41, chloroplastic)
